Pentose phosphate pathway in Persicimonas caeni YN101

Genome GCF_007993775.1 (Myxococcota); 4 of 8 orthologous groups present.

- Rpe, Ribulose-5-phosphate 3-epimerase (COG0036; EC 5.1.3.1): FRD00_RS24245 (WP_141200193.1, 221 aa)
- RpiB, Ribose 5-phosphate isomerase B (COG0698; EC 5.3.1.6): FRD00_RS24385 (WP_141200219.1, 239 aa)
- TktA, Transketolase (COG0021; EC 2.2.1.1): FRD00_RS09955 (WP_141197533.1, 667 aa)
- TalB, Transaldolase (COG0176; EC 2.2.1.2): FRD00_RS29450 (WP_141201165.1, 215 aa)
Not found in this genome: Zwf (COG0364), Pgl (COG0363), Gnd (COG0362), RpiA (COG0120)
